Gluconeogenesis in Micromonospora kangleipakensis

Class: Carbohydrate biosynthesis. Proteins placed by automatic annotation (unreviewed entries).

Member: phosphoenolpyruvate carboxykinase (GTP) (EC 4.1.1.32). Genes: pckG (EV384_1668, A0A4Q8B6M6)
  oxaloacetate + GTP = phosphoenolpyruvate + GDP + CO2 [RHEA:10388]
Member: fructose-bisphosphatase (EC 3.1.3.11). Genes: EV384_1684 (A0A4Q8B8J7)
  beta-D-fructose 1,6-bisphosphate + H2O = beta-D-fructose 6-phosphate + phosphate [RHEA:11064]
Member: glucose-6-phosphate isomerase (EC 5.3.1.9). Genes: pgi (EV384_5267, A0A4Q8BGM0)
  alpha-D-glucose 6-phosphate = beta-D-fructose 6-phosphate [RHEA:11816]
Member: triose-phosphate isomerase (EC 5.3.1.1). Genes: EV384_5486 (A0A4Q8BFP6), tpiA (EV384_5779, A0A4Q8BGE0)
  D-glyceraldehyde 3-phosphate = dihydroxyacetone phosphate [RHEA:18585]
